Target: Rep15
Organism: Mus musculus (translated from human by orthology)
Evidence: text mining, prediction, high-throughput screens or automatic expansion of pathway diagrams; not curated as such by hand
Identifier: Q9D7T1
Protein name: Rab15 effector protein

Text-mined or predicted regulation:
- Transcription factors without a cited paper, each regulates transcription of Rep15: Cebpa, Ctcf, Hnf4a [PAZAR, DoRothEA confidence D]; Foxa1 [ENCODE-proximal]